D-glycero-D-manno-heptose 7-phosphate biosynthesis in Enterovibrio coralii

Class: Carbohydrate biosynthesis. Proteins placed by automatic annotation (unreviewed entries).

Sub-pathway: D-glycero-alpha-D-manno-heptose 7-phosphate and D-glycero-beta-D-manno-heptose 7-phosphate from sedoheptulose 7-phosphate
Step 1 of 1: D-sedoheptulose-7-phosphate isomerase (EC 5.3.1.28). Genes: gmhA (ATN88_13670, A0A135I3Q2), gmhA (ATN88_00210, A0A135I703)
  2 D-sedoheptulose 7-phosphate = D-glycero-alpha-D-manno-heptose 7-phosphate + D-glycero-beta-D-manno-heptose 7-phosphate [RHEA:27489]
